# Pavir.1KG470100 targets (part 9 of 11)

Organism: Panicum virgatum
Source: PlantRegMap

Genes with the motif in their promoter, continued:
Pavir.8NG353400, Pavir.8NG353900, Pavir.8NG354800, Pavir.8NG355000, Pavir.8NG356000, Pavir.9KG000700, Pavir.9KG001200, Pavir.9KG001700, Pavir.9KG002800, Pavir.9KG003300, Pavir.9KG003500, Pavir.9KG003600, Pavir.9KG003700, Pavir.9KG004300, Pavir.9KG005400, Pavir.9KG006100, Pavir.9KG006200, Pavir.9KG006600, Pavir.9KG007000, Pavir.9KG008100, Pavir.9KG008600, Pavir.9KG009000, Pavir.9KG010100, Pavir.9KG010700, Pavir.9KG011900,
Pavir.9KG012400, Pavir.9KG012600, Pavir.9KG014400, Pavir.9KG014600, Pavir.9KG014800, Pavir.9KG015400, Pavir.9KG015500, Pavir.9KG016100, Pavir.9KG016200, Pavir.9KG016300, Pavir.9KG017100, Pavir.9KG017200, Pavir.9KG017300, Pavir.9KG018000, Pavir.9KG018200, Pavir.9KG018300, Pavir.9KG018800, Pavir.9KG020400, Pavir.9KG020800, Pavir.9KG021200, Pavir.9KG021400, Pavir.9KG022200, Pavir.9KG022700, Pavir.9KG023300, Pavir.9KG023800,
Pavir.9KG024100, Pavir.9KG024700, Pavir.9KG024900, Pavir.9KG025200, Pavir.9KG025300, Pavir.9KG025700, Pavir.9KG027700, Pavir.9KG027800, Pavir.9KG027900, Pavir.9KG029000, Pavir.9KG029200, Pavir.9KG029600, Pavir.9KG030500, Pavir.9KG030800, Pavir.9KG030900, Pavir.9KG031600, Pavir.9KG033800, Pavir.9KG034400, Pavir.9KG034500, Pavir.9KG038100, Pavir.9KG039000, Pavir.9KG039100, Pavir.9KG039200, Pavir.9KG039900, Pavir.9KG040200,
Pavir.9KG041300, Pavir.9KG041500, Pavir.9KG042000, Pavir.9KG043200, Pavir.9KG044100, Pavir.9KG044800, Pavir.9KG045000, Pavir.9KG045900, Pavir.9KG046300, Pavir.9KG046800, Pavir.9KG046900, Pavir.9KG047000, Pavir.9KG047400, Pavir.9KG048200, Pavir.9KG049500, Pavir.9KG049600, Pavir.9KG050400, Pavir.9KG051100, Pavir.9KG051900, Pavir.9KG052000, Pavir.9KG052500, Pavir.9KG052600, Pavir.9KG053300, Pavir.9KG053800, Pavir.9KG054500,
Pavir.9KG054700, Pavir.9KG056600, Pavir.9KG057600, Pavir.9KG058500, Pavir.9KG058600, Pavir.9KG058700, Pavir.9KG059100, Pavir.9KG059200, Pavir.9KG059800, Pavir.9KG060100, Pavir.9KG060200, Pavir.9KG060600, Pavir.9KG060800, Pavir.9KG061000, Pavir.9KG061400, Pavir.9KG062000, Pavir.9KG062600, Pavir.9KG062900, Pavir.9KG063400, Pavir.9KG064500, Pavir.9KG064600, Pavir.9KG067500, Pavir.9KG068900, Pavir.9KG069000, Pavir.9KG071000,
Pavir.9KG071100, Pavir.9KG071800, Pavir.9KG072000, Pavir.9KG072100, Pavir.9KG073200, Pavir.9KG073300, Pavir.9KG073400, Pavir.9KG073500, Pavir.9KG073700, Pavir.9KG073800, Pavir.9KG074100, Pavir.9KG074200, Pavir.9KG074600, Pavir.9KG075100, Pavir.9KG075900, Pavir.9KG076900, Pavir.9KG077200, Pavir.9KG077400, Pavir.9KG077500, Pavir.9KG077600, Pavir.9KG078200, Pavir.9KG079100, Pavir.9KG079300, Pavir.9KG080400, Pavir.9KG080600,
Pavir.9KG080700, Pavir.9KG080800, Pavir.9KG081400, Pavir.9KG081600, Pavir.9KG082500, Pavir.9KG082600, Pavir.9KG082800, Pavir.9KG083600, Pavir.9KG085100, Pavir.9KG085300, Pavir.9KG086300, Pavir.9KG086800, Pavir.9KG087100, Pavir.9KG087900, Pavir.9KG088600, Pavir.9KG089600, Pavir.9KG090100, Pavir.9KG090200, Pavir.9KG090400, Pavir.9KG090600, Pavir.9KG090900, Pavir.9KG091400, Pavir.9KG091600, Pavir.9KG094100, Pavir.9KG097700,
Pavir.9KG098700, Pavir.9KG099100, Pavir.9KG100600, Pavir.9KG100700, Pavir.9KG102200, Pavir.9KG102500, Pavir.9KG103000, Pavir.9KG103200, Pavir.9KG103400, Pavir.9KG103900, Pavir.9KG104900, Pavir.9KG105600, Pavir.9KG105700, Pavir.9KG106000, Pavir.9KG106300, Pavir.9KG106600, Pavir.9KG108900, Pavir.9KG109000, Pavir.9KG109800, Pavir.9KG109900, Pavir.9KG110400, Pavir.9KG111100, Pavir.9KG111400, Pavir.9KG112700, Pavir.9KG113500,
Pavir.9KG115100, Pavir.9KG115300, Pavir.9KG115600, Pavir.9KG115700, Pavir.9KG117600, Pavir.9KG118000, Pavir.9KG119600, Pavir.9KG120500, Pavir.9KG121400, Pavir.9KG121500, Pavir.9KG121600, Pavir.9KG122000, Pavir.9KG122100, Pavir.9KG122200, Pavir.9KG122600, Pavir.9KG123200, Pavir.9KG123300, Pavir.9KG124100, Pavir.9KG124800, Pavir.9KG125200, Pavir.9KG126500, Pavir.9KG126700, Pavir.9KG128400, Pavir.9KG128800, Pavir.9KG129200,
Pavir.9KG131000, Pavir.9KG132600, Pavir.9KG134500, Pavir.9KG134800, Pavir.9KG134900, Pavir.9KG135400, Pavir.9KG136200, Pavir.9KG136400, Pavir.9KG136700, Pavir.9KG138100, Pavir.9KG138200, Pavir.9KG138300, Pavir.9KG138700, Pavir.9KG139100, Pavir.9KG139700, Pavir.9KG139800, Pavir.9KG139900, Pavir.9KG140500, Pavir.9KG140700, Pavir.9KG142300, Pavir.9KG142500, Pavir.9KG142600, Pavir.9KG143000, Pavir.9KG144700, Pavir.9KG145600,
Pavir.9KG145700, Pavir.9KG147100, Pavir.9KG147600, Pavir.9KG148900, Pavir.9KG149600, Pavir.9KG149700, Pavir.9KG149800, Pavir.9KG149900, Pavir.9KG150300, Pavir.9KG150900, Pavir.9KG151100, Pavir.9KG152300, Pavir.9KG153100, Pavir.9KG153400, Pavir.9KG156500, Pavir.9KG156600, Pavir.9KG156700, Pavir.9KG156900, Pavir.9KG157800, Pavir.9KG157900, Pavir.9KG158000, Pavir.9KG158600, Pavir.9KG160200, Pavir.9KG160700, Pavir.9KG160900,
Pavir.9KG161200, Pavir.9KG161400, Pavir.9KG162700, Pavir.9KG163000, Pavir.9KG163300, Pavir.9KG163700, Pavir.9KG164100, Pavir.9KG164200, Pavir.9KG165600, Pavir.9KG166300, Pavir.9KG166400, Pavir.9KG166500, Pavir.9KG167400, Pavir.9KG167500, Pavir.9KG167900, Pavir.9KG168000, Pavir.9KG168400, Pavir.9KG168600, Pavir.9KG169000, Pavir.9KG169700, Pavir.9KG169800, Pavir.9KG170500, Pavir.9KG170800, Pavir.9KG170900, Pavir.9KG171200,
Pavir.9KG171300, Pavir.9KG172700, Pavir.9KG173300, Pavir.9KG173800, Pavir.9KG174000, Pavir.9KG174400, Pavir.9KG174900, Pavir.9KG176800, Pavir.9KG177400, Pavir.9KG178700, Pavir.9KG178800, Pavir.9KG180600, Pavir.9KG180700, Pavir.9KG182800, Pavir.9KG184500, Pavir.9KG184900, Pavir.9KG185000, Pavir.9KG185900, Pavir.9KG188300, Pavir.9KG188500, Pavir.9KG189000, Pavir.9KG189400, Pavir.9KG189500, Pavir.9KG189900, Pavir.9KG190300,
Pavir.9KG190800, Pavir.9KG191300, Pavir.9KG193900, Pavir.9KG194700, Pavir.9KG196500, Pavir.9KG197500, Pavir.9KG199600, Pavir.9KG199900, Pavir.9KG200400, Pavir.9KG200600, Pavir.9KG201600, Pavir.9KG201900, Pavir.9KG205000, Pavir.9KG205500, Pavir.9KG205900, Pavir.9KG206000, Pavir.9KG206200, Pavir.9KG206300, Pavir.9KG206700, Pavir.9KG208100, Pavir.9KG208200, Pavir.9KG208300, Pavir.9KG210700, Pavir.9KG211800, Pavir.9KG212100,
Pavir.9KG212500, Pavir.9KG214100, Pavir.9KG214200, Pavir.9KG215100, Pavir.9KG215300, Pavir.9KG215400, Pavir.9KG215600, Pavir.9KG217200, Pavir.9KG217400, Pavir.9KG218000, Pavir.9KG218100, Pavir.9KG219100, Pavir.9KG219400, Pavir.9KG219800, Pavir.9KG220200, Pavir.9KG221000, Pavir.9KG221100, Pavir.9KG221600, Pavir.9KG221800, Pavir.9KG222500, Pavir.9KG222900, Pavir.9KG223100, Pavir.9KG223600, Pavir.9KG224300, Pavir.9KG224400,
Pavir.9KG224800, Pavir.9KG225000, Pavir.9KG225700, Pavir.9KG225800, Pavir.9KG226000, Pavir.9KG226100, Pavir.9KG226200, Pavir.9KG227400, Pavir.9KG227800, Pavir.9KG228300, Pavir.9KG229300, Pavir.9KG229600, Pavir.9KG230600, Pavir.9KG230800, Pavir.9KG231700, Pavir.9KG232000, Pavir.9KG232100, Pavir.9KG232200, Pavir.9KG232500, Pavir.9KG233500, Pavir.9KG233600, Pavir.9KG234100, Pavir.9KG234500, Pavir.9KG235300, Pavir.9KG235700,
Pavir.9KG236600, Pavir.9KG237100, Pavir.9KG237600, Pavir.9KG237900, Pavir.9KG238600, Pavir.9KG239000, Pavir.9KG239300, Pavir.9KG239400, Pavir.9KG239700, Pavir.9KG239900, Pavir.9KG241200, Pavir.9KG242000, Pavir.9KG243000, Pavir.9KG244000, Pavir.9KG245300, Pavir.9KG245500, Pavir.9KG246100, Pavir.9KG246200, Pavir.9KG247500, Pavir.9KG247600, Pavir.9KG247700, Pavir.9KG247800, Pavir.9KG249300, Pavir.9KG249500, Pavir.9KG250900,
Pavir.9KG251500, Pavir.9KG251600, Pavir.9KG252100, Pavir.9KG253500, Pavir.9KG254400, Pavir.9KG255200, Pavir.9KG255600, Pavir.9KG255700, Pavir.9KG257300, Pavir.9KG257800, Pavir.9KG258300, Pavir.9KG259000, Pavir.9KG260000, Pavir.9KG260500, Pavir.9KG261400, Pavir.9KG261900, Pavir.9KG263200, Pavir.9KG263300, Pavir.9KG264700, Pavir.9KG265300, Pavir.9KG265500, Pavir.9KG266700, Pavir.9KG267400, Pavir.9KG268500, Pavir.9KG268600,
Pavir.9KG268900, Pavir.9KG269100, Pavir.9KG269400, Pavir.9KG270000, Pavir.9KG270400, Pavir.9KG271100, Pavir.9KG273000, Pavir.9KG273100, Pavir.9KG274000, Pavir.9KG274900, Pavir.9KG275300, Pavir.9KG275600, Pavir.9KG275700, Pavir.9KG275800, Pavir.9KG276100, Pavir.9KG276300, Pavir.9KG276500, Pavir.9KG277000, Pavir.9KG277200, Pavir.9KG278300, Pavir.9KG278400, Pavir.9KG279200, Pavir.9KG279400, Pavir.9KG280300, Pavir.9KG281000,
Pavir.9KG283200, Pavir.9KG283400, Pavir.9KG284100, Pavir.9KG284300, Pavir.9KG284500, Pavir.9KG285800, Pavir.9KG285900, Pavir.9KG287300, Pavir.9KG287400, Pavir.9KG287600, Pavir.9KG287800, Pavir.9KG289100, Pavir.9KG289400, Pavir.9KG289600, Pavir.9KG291100, Pavir.9KG291300, Pavir.9KG291600, Pavir.9KG292100, Pavir.9KG293000, Pavir.9KG293400, Pavir.9KG294000, Pavir.9KG294500, Pavir.9KG295100, Pavir.9KG295200, Pavir.9KG295600,
Pavir.9KG295800, Pavir.9KG296000, Pavir.9KG296300, Pavir.9KG296700, Pavir.9KG298600, Pavir.9KG298800, Pavir.9KG299500, Pavir.9KG299600, Pavir.9KG299800, Pavir.9KG300200, Pavir.9KG301300, Pavir.9KG302400, Pavir.9KG302600, Pavir.9KG303900, Pavir.9KG304400, Pavir.9KG305200, Pavir.9KG306900, Pavir.9KG307700, Pavir.9KG307900, Pavir.9KG308000, Pavir.9KG308400, Pavir.9KG308600, Pavir.9KG308900, Pavir.9KG309800, Pavir.9KG310600,
Pavir.9KG310900, Pavir.9KG311300, Pavir.9KG312000, Pavir.9KG312200, Pavir.9KG312800, Pavir.9KG313100, Pavir.9KG315100, Pavir.9KG316600, Pavir.9KG317300, Pavir.9KG318700, Pavir.9KG319100, Pavir.9KG320000, Pavir.9KG320700, Pavir.9KG321300, Pavir.9KG321600, Pavir.9KG322500, Pavir.9KG323700, Pavir.9KG323900, Pavir.9KG324100, Pavir.9KG324700, Pavir.9KG325200, Pavir.9KG325700, Pavir.9KG326700, Pavir.9KG326900, Pavir.9KG327200,
Pavir.9KG327700, Pavir.9KG329000, Pavir.9KG329800, Pavir.9KG329900, Pavir.9KG330100, Pavir.9KG330200, Pavir.9KG330900, Pavir.9KG331400, Pavir.9KG331500, Pavir.9KG332100, Pavir.9KG332300, Pavir.9KG332400, Pavir.9KG332600, Pavir.9KG332700, Pavir.9KG333000, Pavir.9KG333500, Pavir.9KG334000, Pavir.9KG334600, Pavir.9KG334700, Pavir.9KG334900, Pavir.9KG335900, Pavir.9KG337500, Pavir.9KG338900, Pavir.9KG339200, Pavir.9KG339300,
Pavir.9KG339900, Pavir.9KG340000, Pavir.9KG340200, Pavir.9KG341600, Pavir.9KG341800, Pavir.9KG342000, Pavir.9KG342700, Pavir.9KG343800, Pavir.9KG345200, Pavir.9KG345500, Pavir.9KG346200, Pavir.9KG348300, Pavir.9KG349000, Pavir.9KG349800, Pavir.9KG349900, Pavir.9KG351800, Pavir.9KG354400, Pavir.9KG354700, Pavir.9KG354800, Pavir.9KG355900, Pavir.9KG357000, Pavir.9KG357100, Pavir.9KG357500, Pavir.9KG357600, Pavir.9KG358500,
Pavir.9KG358700, Pavir.9KG359700, Pavir.9KG362600, Pavir.9KG363400, Pavir.9KG363500, Pavir.9KG363600, Pavir.9KG364500, Pavir.9KG364600, Pavir.9KG365100, Pavir.9KG366600, Pavir.9KG368200, Pavir.9KG368300, Pavir.9KG369000, Pavir.9KG369200, Pavir.9KG369300, Pavir.9KG370100, Pavir.9KG370300, Pavir.9KG370400, Pavir.9KG371500, Pavir.9KG371900, Pavir.9KG372000, Pavir.9KG372400, Pavir.9KG372700, Pavir.9KG374100, Pavir.9KG374200,
Pavir.9KG374600, Pavir.9KG374900, Pavir.9KG375400, Pavir.9KG376500, Pavir.9KG377300, Pavir.9KG377500, Pavir.9KG377600, Pavir.9KG377800, Pavir.9KG378400, Pavir.9KG378800, Pavir.9KG379400, Pavir.9KG380600, Pavir.9KG380900, Pavir.9KG381100, Pavir.9KG381200, Pavir.9KG381800, Pavir.9KG382700, Pavir.9KG383100, Pavir.9KG383200, Pavir.9KG383300, Pavir.9KG383600, Pavir.9KG383700, Pavir.9KG383800, Pavir.9KG383900, Pavir.9KG384500,
Pavir.9KG384800, Pavir.9KG384900, Pavir.9KG385000, Pavir.9KG385100, Pavir.9KG385300, Pavir.9KG386600, Pavir.9KG387400, Pavir.9KG388600, Pavir.9KG389200, Pavir.9KG389800, Pavir.9KG390300, Pavir.9KG390400, Pavir.9KG390500, Pavir.9KG391900, Pavir.9KG392400, Pavir.9KG392800, Pavir.9KG393500, Pavir.9KG393700, Pavir.9KG393900, Pavir.9KG394100, Pavir.9KG394600, Pavir.9KG395300, Pavir.9KG395400, Pavir.9KG395800, Pavir.9KG396000,
Pavir.9KG396100, Pavir.9KG396200, Pavir.9KG396800, Pavir.9KG397400, Pavir.9KG397700, Pavir.9KG397800, Pavir.9KG398100, Pavir.9KG398300, Pavir.9KG398900, Pavir.9KG399100, Pavir.9KG399300, Pavir.9KG399600, Pavir.9KG399800, Pavir.9KG400200, Pavir.9KG400500, Pavir.9KG401500, Pavir.9KG401600, Pavir.9KG401700, Pavir.9KG402100, Pavir.9KG402800, Pavir.9KG403800, Pavir.9KG404200, Pavir.9KG405400, Pavir.9KG405500, Pavir.9KG405900,
Pavir.9KG406200, Pavir.9KG407300, Pavir.9KG408400, Pavir.9KG408900, Pavir.9KG409000, Pavir.9KG409800, Pavir.9KG409900, Pavir.9KG410400, Pavir.9KG410800, Pavir.9KG412200, Pavir.9KG413100, Pavir.9KG413200, Pavir.9KG414400, Pavir.9KG414500, Pavir.9KG415400, Pavir.9KG415600, Pavir.9KG416100, Pavir.9KG417600, Pavir.9KG418200, Pavir.9KG419800, Pavir.9KG420300, Pavir.9KG420400, Pavir.9KG420500, Pavir.9KG420600, Pavir.9KG420800,
Pavir.9KG421400, Pavir.9KG422900, Pavir.9KG423500, Pavir.9KG424100, Pavir.9KG425800, Pavir.9KG425900, Pavir.9KG426000, Pavir.9KG426300, Pavir.9KG426400, Pavir.9KG427000, Pavir.9KG427200, Pavir.9KG427300, Pavir.9KG428100, Pavir.9KG428700, Pavir.9KG429800, Pavir.9KG429900, Pavir.9KG431100, Pavir.9KG431600, Pavir.9KG432000, Pavir.9KG433100, Pavir.9KG433300, Pavir.9KG434000, Pavir.9KG434400, Pavir.9KG434800, Pavir.9KG436100,
Pavir.9KG436500, Pavir.9KG437500, Pavir.9KG437600, Pavir.9KG438000, Pavir.9KG438700, Pavir.9KG439500, Pavir.9KG439600, Pavir.9KG439700, Pavir.9KG439800, Pavir.9KG439900, Pavir.9KG442200, Pavir.9KG442300, Pavir.9KG443100, Pavir.9KG443300, Pavir.9KG443500, Pavir.9KG443800, Pavir.9KG444100, Pavir.9KG444800, Pavir.9KG445400, Pavir.9KG445800, Pavir.9KG445900, Pavir.9KG446000, Pavir.9KG446200, Pavir.9KG446900, Pavir.9KG447800,
Pavir.9KG447900, Pavir.9KG448000, Pavir.9KG448100, Pavir.9KG448300, Pavir.9KG448400, Pavir.9KG448700, Pavir.9KG449000, Pavir.9KG449200, Pavir.9KG449300, Pavir.9KG450200, Pavir.9KG451500, Pavir.9KG451600, Pavir.9KG452200, Pavir.9KG453000, Pavir.9KG453100, Pavir.9KG454800, Pavir.9KG454900, Pavir.9KG455300, Pavir.9KG455700, Pavir.9KG456800, Pavir.9KG457600, Pavir.9KG458800, Pavir.9KG460200, Pavir.9KG460800, Pavir.9KG461900,
Pavir.9KG463500, Pavir.9KG464800, Pavir.9KG465700, Pavir.9KG466100, Pavir.9KG466900, Pavir.9KG467100, Pavir.9KG468400, Pavir.9KG469000, Pavir.9KG469100, Pavir.9KG469200, Pavir.9KG469300, Pavir.9KG469700, Pavir.9KG469800, Pavir.9KG470100, Pavir.9KG470300, Pavir.9KG471500, Pavir.9KG471900, Pavir.9KG472100, Pavir.9KG472300, Pavir.9KG472700, Pavir.9KG474900, Pavir.9KG476000, Pavir.9KG478100, Pavir.9KG478700, Pavir.9KG479100,
Pavir.9KG479600, Pavir.9KG479700, Pavir.9KG479900, Pavir.9KG480100, Pavir.9KG480200, Pavir.9KG480700, Pavir.9KG481500, Pavir.9KG481900, Pavir.9KG482000, Pavir.9KG482600, Pavir.9KG482700, Pavir.9KG482900, Pavir.9KG483600, Pavir.9KG483900, Pavir.9KG484300, Pavir.9KG485300, Pavir.9KG485700, Pavir.9KG487100, Pavir.9KG487600, Pavir.9KG487700, Pavir.9KG488300, Pavir.9KG488700, Pavir.9KG489400, Pavir.9KG490200, Pavir.9KG490400,
Pavir.9KG491600, Pavir.9KG491800, Pavir.9KG491900, Pavir.9KG494100, Pavir.9KG495000, Pavir.9KG496200, Pavir.9KG498000, Pavir.9KG501600, Pavir.9KG502000, Pavir.9KG502600, Pavir.9KG502800, Pavir.9KG503300, Pavir.9KG504000, Pavir.9KG504500, Pavir.9KG505000, Pavir.9KG505300, Pavir.9KG505800, Pavir.9KG507000, Pavir.9KG507800, Pavir.9KG508100, Pavir.9KG508400, Pavir.9KG508600, Pavir.9KG508800, Pavir.9KG509400, Pavir.9KG509500,
Pavir.9KG509700, Pavir.9KG510000, Pavir.9KG510700, Pavir.9KG510900, Pavir.9KG512200, Pavir.9KG513800, Pavir.9KG513900, Pavir.9KG514000, Pavir.9KG514100, Pavir.9KG516400, Pavir.9KG517000, Pavir.9KG517100, Pavir.9KG517500, Pavir.9KG518500, Pavir.9KG519400, Pavir.9KG519500, Pavir.9KG519600, Pavir.9KG519900, Pavir.9KG522000, Pavir.9KG522100, Pavir.9KG522400, Pavir.9KG522800, Pavir.9KG523400, Pavir.9KG524700, Pavir.9KG525100,
Pavir.9KG525600, Pavir.9KG526000, Pavir.9KG526300, Pavir.9KG526400, Pavir.9KG527400, Pavir.9KG528700, Pavir.9KG529300, Pavir.9KG529700, Pavir.9KG529800, Pavir.9KG530300, Pavir.9KG530500, Pavir.9KG531000, Pavir.9KG531100, Pavir.9KG531700, Pavir.9KG531800, Pavir.9KG531900, Pavir.9KG532000, Pavir.9KG532600, Pavir.9KG532800, Pavir.9KG533100, Pavir.9KG533600, Pavir.9KG534000, Pavir.9KG535100, Pavir.9KG536600, Pavir.9KG536800,
Pavir.9KG536900, Pavir.9KG538700, Pavir.9KG539500, Pavir.9KG539600, Pavir.9KG539900, Pavir.9KG541600, Pavir.9KG542200, Pavir.9KG542900, Pavir.9KG543500, Pavir.9KG543800, Pavir.9KG544200, Pavir.9KG544600, Pavir.9KG544700, Pavir.9KG545300, Pavir.9KG545500, Pavir.9KG546300, Pavir.9KG546600, Pavir.9KG547100, Pavir.9KG549400, Pavir.9KG551100, Pavir.9KG552700, Pavir.9KG552800, Pavir.9KG553200, Pavir.9KG556900, Pavir.9KG557100,
Pavir.9KG557600, Pavir.9KG558000, Pavir.9KG558300, Pavir.9KG558700, Pavir.9KG560100, Pavir.9KG560200, Pavir.9KG560500, Pavir.9KG561100, Pavir.9KG561500, Pavir.9KG562100, Pavir.9KG564200, Pavir.9KG564600, Pavir.9KG564900, Pavir.9KG565200, Pavir.9KG565600, Pavir.9KG565700, Pavir.9KG566400, Pavir.9KG566500, Pavir.9KG566700, Pavir.9KG566800, Pavir.9KG567200, Pavir.9KG567700, Pavir.9KG568200, Pavir.9KG568500, Pavir.9KG569400,
Pavir.9KG570400, Pavir.9KG572700, Pavir.9KG572900, Pavir.9KG573000, Pavir.9KG573100, Pavir.9KG573300, Pavir.9KG575700, Pavir.9KG576500, Pavir.9KG577200, Pavir.9KG577600, Pavir.9KG578100, Pavir.9KG578300, Pavir.9KG578500, Pavir.9KG578900, Pavir.9KG579100, Pavir.9KG580400, Pavir.9KG580700, Pavir.9KG581800, Pavir.9KG582200, Pavir.9KG582400, Pavir.9KG582600, Pavir.9KG583300, Pavir.9KG584800, Pavir.9KG584900, Pavir.9KG585700,
Pavir.9KG586000, Pavir.9KG586300, Pavir.9KG587800, Pavir.9KG588600, Pavir.9KG588700, Pavir.9KG589400, Pavir.9KG589600, Pavir.9KG590200, Pavir.9KG591900, Pavir.9KG592500, Pavir.9KG592700, Pavir.9KG594700, Pavir.9KG595200, Pavir.9KG595600, Pavir.9KG596200, Pavir.9KG596400, Pavir.9KG597000, Pavir.9KG598500, Pavir.9KG599600, Pavir.9KG600200, Pavir.9KG600600, Pavir.9KG601700, Pavir.9KG602600, Pavir.9KG603000, Pavir.9KG603100,
Pavir.9KG604100, Pavir.9KG604800, Pavir.9KG606200, Pavir.9KG607000, Pavir.9KG607100, Pavir.9KG607400, Pavir.9KG607500, Pavir.9KG608700, Pavir.9KG608800, Pavir.9KG608900, Pavir.9KG609800, Pavir.9KG609900, Pavir.9KG610700, Pavir.9KG611900, Pavir.9KG612100, Pavir.9KG612600, Pavir.9KG613900, Pavir.9KG614000, Pavir.9KG614900, Pavir.9KG615900, Pavir.9KG616900, Pavir.9KG617300, Pavir.9KG617400, Pavir.9KG618100, Pavir.9KG618400,
Pavir.9KG619200, Pavir.9KG619300, Pavir.9KG619500, Pavir.9KG619800, Pavir.9KG620700, Pavir.9KG621200, Pavir.9KG621300, Pavir.9KG621800, Pavir.9KG622100, Pavir.9KG622400, Pavir.9KG622500, Pavir.9KG623000, Pavir.9KG623100, Pavir.9KG623500, Pavir.9KG623800, Pavir.9KG624800, Pavir.9KG625300, Pavir.9KG625600, Pavir.9KG625700, Pavir.9KG626800, Pavir.9KG626900, Pavir.9KG627000, Pavir.9KG628400, Pavir.9KG630000, Pavir.9KG631700,
Pavir.9KG632200, Pavir.9KG633000, Pavir.9KG633500, Pavir.9KG634900, Pavir.9KG635300, Pavir.9KG635600, Pavir.9KG636000, Pavir.9KG636600, Pavir.9KG636700, Pavir.9KG637300, Pavir.9KG638000, Pavir.9KG638900, Pavir.9KG639100, Pavir.9KG640500, Pavir.9KG641200, Pavir.9KG641400, Pavir.9KG641800, Pavir.9KG643000, Pavir.9KG644900, Pavir.9KG645000, Pavir.9KG646300, Pavir.9KG647900, Pavir.9KG648400, Pavir.9KG648500, Pavir.9KG648700,
Pavir.9KG648800, Pavir.9KG648900, Pavir.9KG649000, Pavir.9KG649600, Pavir.9KG649700, Pavir.9KG650000, Pavir.9KG651200, Pavir.9KG651300, Pavir.9KG651900, Pavir.9KG652600, Pavir.9KG652800, Pavir.9KG654000, Pavir.9KG654600, Pavir.9KG655000, Pavir.9KG655800, Pavir.9NG000400, Pavir.9NG000700, Pavir.9NG001100, Pavir.9NG001300, Pavir.9NG001500, Pavir.9NG001600, Pavir.9NG001700, Pavir.9NG003000, Pavir.9NG004600, Pavir.9NG005000,
Pavir.9NG005400, Pavir.9NG005700, Pavir.9NG006900, Pavir.9NG007200, Pavir.9NG007400, Pavir.9NG008700, Pavir.9NG008900, Pavir.9NG009500, Pavir.9NG010600, Pavir.9NG012000, Pavir.9NG012300, Pavir.9NG012500, Pavir.9NG012600, Pavir.9NG012800, Pavir.9NG013100, Pavir.9NG013300, Pavir.9NG014700, Pavir.9NG015200, Pavir.9NG015500, Pavir.9NG015600, Pavir.9NG015700, Pavir.9NG015800, Pavir.9NG015900, Pavir.9NG016700, Pavir.9NG017600,
Pavir.9NG018400, Pavir.9NG021700, Pavir.9NG022200, Pavir.9NG022500, Pavir.9NG022800, Pavir.9NG023800, Pavir.9NG025400, Pavir.9NG025500, Pavir.9NG025700, Pavir.9NG026400, Pavir.9NG026500, Pavir.9NG026700, Pavir.9NG027400, Pavir.9NG029300, Pavir.9NG029600, Pavir.9NG030400, Pavir.9NG030700, Pavir.9NG030800, Pavir.9NG031200, Pavir.9NG031500, Pavir.9NG032800, Pavir.9NG033000, Pavir.9NG033500, Pavir.9NG033600, Pavir.9NG034600,
Pavir.9NG034900, Pavir.9NG035000, Pavir.9NG035600, Pavir.9NG035700, Pavir.9NG036000, Pavir.9NG036200, Pavir.9NG037300, Pavir.9NG037500, Pavir.9NG038800, Pavir.9NG039000, Pavir.9NG040500, Pavir.9NG042400, Pavir.9NG043000, Pavir.9NG044900, Pavir.9NG046400, Pavir.9NG046500, Pavir.9NG047400, Pavir.9NG048900, Pavir.9NG049100, Pavir.9NG049300, Pavir.9NG050200, Pavir.9NG050300, Pavir.9NG050600, Pavir.9NG051200, Pavir.9NG051500,
Pavir.9NG051700, Pavir.9NG052900, Pavir.9NG053400, Pavir.9NG053900, Pavir.9NG054000, Pavir.9NG054100, Pavir.9NG054800, Pavir.9NG055000, Pavir.9NG055100, Pavir.9NG055300, Pavir.9NG056300, Pavir.9NG056400, Pavir.9NG056700, Pavir.9NG056900, Pavir.9NG058400, Pavir.9NG058500, Pavir.9NG058800, Pavir.9NG058900, Pavir.9NG059400, Pavir.9NG060500, Pavir.9NG060900, Pavir.9NG061000, Pavir.9NG062500, Pavir.9NG062800, Pavir.9NG062900,
Pavir.9NG063300, Pavir.9NG065300, Pavir.9NG065400, Pavir.9NG066300, Pavir.9NG066600, Pavir.9NG068500, Pavir.9NG068600, Pavir.9NG068700, Pavir.9NG069100, Pavir.9NG069200, Pavir.9NG069300, Pavir.9NG069500, Pavir.9NG069700, Pavir.9NG070300, Pavir.9NG070400, Pavir.9NG071300, Pavir.9NG071400, Pavir.9NG071700, Pavir.9NG071900, Pavir.9NG072100, Pavir.9NG072800, Pavir.9NG073300, Pavir.9NG073400, Pavir.9NG073700, Pavir.9NG074800,
Pavir.9NG076000, Pavir.9NG076800, Pavir.9NG078200, Pavir.9NG079100, Pavir.9NG079300, Pavir.9NG080700, Pavir.9NG081100, Pavir.9NG081200, Pavir.9NG081300, Pavir.9NG081800, Pavir.9NG082800, Pavir.9NG083600, Pavir.9NG083800, Pavir.9NG084500, Pavir.9NG084600, Pavir.9NG084900, Pavir.9NG085000, Pavir.9NG085100, Pavir.9NG087000, Pavir.9NG087100, Pavir.9NG087300, Pavir.9NG087800, Pavir.9NG089400, Pavir.9NG089600, Pavir.9NG089900,
Pavir.9NG090100, Pavir.9NG090500, Pavir.9NG091200, Pavir.9NG092300, Pavir.9NG093200, Pavir.9NG093800, Pavir.9NG094500, Pavir.9NG095600, Pavir.9NG095800, Pavir.9NG102500, Pavir.9NG105200, Pavir.9NG105500, Pavir.9NG105600, Pavir.9NG105700, Pavir.9NG106800, Pavir.9NG106900, Pavir.9NG107200, Pavir.9NG107500, Pavir.9NG109000, Pavir.9NG110000, Pavir.9NG111100, Pavir.9NG111500, Pavir.9NG112100, Pavir.9NG112700, Pavir.9NG113400,
Pavir.9NG113900, Pavir.9NG114000, Pavir.9NG114900, Pavir.9NG116300, Pavir.9NG116400, Pavir.9NG117800, Pavir.9NG118800, Pavir.9NG119600, Pavir.9NG120200, Pavir.9NG121200, Pavir.9NG122500, Pavir.9NG122800, Pavir.9NG123500, Pavir.9NG124200, Pavir.9NG124300, Pavir.9NG124600, Pavir.9NG125000, Pavir.9NG125100, Pavir.9NG125300, Pavir.9NG127200, Pavir.9NG127700, Pavir.9NG128800, Pavir.9NG128900, Pavir.9NG130100, Pavir.9NG130400,
Pavir.9NG130700, Pavir.9NG131500, Pavir.9NG131800, Pavir.9NG131900, Pavir.9NG132500, Pavir.9NG132600, Pavir.9NG132800, Pavir.9NG133000, Pavir.9NG133500, Pavir.9NG133700, Pavir.9NG134300, Pavir.9NG134500, Pavir.9NG134700, Pavir.9NG135400, Pavir.9NG135800, Pavir.9NG136500, Pavir.9NG137000, Pavir.9NG137400, Pavir.9NG139000, Pavir.9NG139400, Pavir.9NG139600, Pavir.9NG139700, Pavir.9NG139800, Pavir.9NG140400, Pavir.9NG140600,
Pavir.9NG140900, Pavir.9NG141400, Pavir.9NG142700, Pavir.9NG143400, Pavir.9NG144000, Pavir.9NG144100, Pavir.9NG144400, Pavir.9NG145500, Pavir.9NG147700, Pavir.9NG148700, Pavir.9NG149800, Pavir.9NG149900, Pavir.9NG150200, Pavir.9NG150900, Pavir.9NG152000, Pavir.9NG152400, Pavir.9NG152600, Pavir.9NG152800, Pavir.9NG153000, Pavir.9NG154100, Pavir.9NG154800, Pavir.9NG155000, Pavir.9NG155800, Pavir.9NG157500, Pavir.9NG158300,
Pavir.9NG158800, Pavir.9NG159100, Pavir.9NG160200, Pavir.9NG160600, Pavir.9NG161000, Pavir.9NG161100, Pavir.9NG161200, Pavir.9NG162200, Pavir.9NG164100, Pavir.9NG164900, Pavir.9NG165000, Pavir.9NG168500, Pavir.9NG168800, Pavir.9NG174000, Pavir.9NG174700, Pavir.9NG174900, Pavir.9NG175100, Pavir.9NG175500, Pavir.9NG178100, Pavir.9NG179800, Pavir.9NG179900, Pavir.9NG181100, Pavir.9NG181300, Pavir.9NG181400, Pavir.9NG182200,
Pavir.9NG183600, Pavir.9NG185200, Pavir.9NG185300, Pavir.9NG185400, Pavir.9NG185600, Pavir.9NG185700, Pavir.9NG185800, Pavir.9NG187000, Pavir.9NG187500, Pavir.9NG187600, Pavir.9NG188000, Pavir.9NG188200, Pavir.9NG188300, Pavir.9NG188600, Pavir.9NG189000, Pavir.9NG189400, Pavir.9NG190100, Pavir.9NG190400, Pavir.9NG190500, Pavir.9NG190800, Pavir.9NG191100, Pavir.9NG191900, Pavir.9NG192200, Pavir.9NG192500, Pavir.9NG194000,
Pavir.9NG195900, Pavir.9NG197000, Pavir.9NG197300, Pavir.9NG197400, Pavir.9NG197500, Pavir.9NG198300, Pavir.9NG198700, Pavir.9NG199100, Pavir.9NG199400, Pavir.9NG200100, Pavir.9NG200400, Pavir.9NG200600, Pavir.9NG200800, Pavir.9NG201500, Pavir.9NG201800, Pavir.9NG203000, Pavir.9NG204300, Pavir.9NG205100, Pavir.9NG205300, Pavir.9NG207000, Pavir.9NG207500, Pavir.9NG208200, Pavir.9NG208300, Pavir.9NG208800, Pavir.9NG208900,
Pavir.9NG211000, Pavir.9NG211100, Pavir.9NG212300, Pavir.9NG212900, Pavir.9NG213300, Pavir.9NG213400, Pavir.9NG213500, Pavir.9NG217400, Pavir.9NG217500, Pavir.9NG217700, Pavir.9NG217900, Pavir.9NG218000, Pavir.9NG219200, Pavir.9NG219400, Pavir.9NG219600, Pavir.9NG221500, Pavir.9NG221700, Pavir.9NG222100, Pavir.9NG222200, Pavir.9NG222300, Pavir.9NG222600, Pavir.9NG223300, Pavir.9NG223600, Pavir.9NG224000, Pavir.9NG224100,
Pavir.9NG224400, Pavir.9NG225000, Pavir.9NG226100, Pavir.9NG226600, Pavir.9NG227000, Pavir.9NG227100, Pavir.9NG227600, Pavir.9NG229300, Pavir.9NG229700, Pavir.9NG230800, Pavir.9NG231400, Pavir.9NG231700, Pavir.9NG231800, Pavir.9NG231900, Pavir.9NG232000, Pavir.9NG232300, Pavir.9NG233000, Pavir.9NG233400, Pavir.9NG235100, Pavir.9NG235400, Pavir.9NG236600, Pavir.9NG237400, Pavir.9NG238200, Pavir.9NG239000, Pavir.9NG239200,
Pavir.9NG239400, Pavir.9NG241700, Pavir.9NG241900, Pavir.9NG242300, Pavir.9NG244800, Pavir.9NG245300, Pavir.9NG246300, Pavir.9NG246800, Pavir.9NG246900, Pavir.9NG248100, Pavir.9NG249900, Pavir.9NG250400, Pavir.9NG250500, Pavir.9NG250700, Pavir.9NG251900, Pavir.9NG252000, Pavir.9NG252400, Pavir.9NG252500, Pavir.9NG253700, Pavir.9NG254600, Pavir.9NG254900, Pavir.9NG256900, Pavir.9NG259000, Pavir.9NG260000, Pavir.9NG260700,
Pavir.9NG261300, Pavir.9NG261500, Pavir.9NG261900, Pavir.9NG262300, Pavir.9NG264100, Pavir.9NG266100, Pavir.9NG266800, Pavir.9NG267200, Pavir.9NG268100, Pavir.9NG268500, Pavir.9NG269200, Pavir.9NG269300, Pavir.9NG269800, Pavir.9NG269900, Pavir.9NG271800, Pavir.9NG272100, Pavir.9NG272400, Pavir.9NG272700, Pavir.9NG272800, Pavir.9NG273200, Pavir.9NG273700, Pavir.9NG273900, Pavir.9NG274300, Pavir.9NG274600, Pavir.9NG274700,
Pavir.9NG275600, Pavir.9NG275800, Pavir.9NG275900, Pavir.9NG276200, Pavir.9NG276500, Pavir.9NG277600, Pavir.9NG280300, Pavir.9NG280400, Pavir.9NG281100, Pavir.9NG281800, Pavir.9NG282400, Pavir.9NG282600, Pavir.9NG282700, Pavir.9NG282900, Pavir.9NG283100, Pavir.9NG283200, Pavir.9NG283700, Pavir.9NG283800, Pavir.9NG283900, Pavir.9NG285300, Pavir.9NG286300, Pavir.9NG286500, Pavir.9NG286600, Pavir.9NG287300, Pavir.9NG287500
